UDP-N-acetyl-α-D-mannosaminouronate biosynthesis

Organism: Dokdonia sp. MED134
Source: GCF_000152925Cyc (gene list; steps from MetaCyc) (computationally predicted pathway/genome database)

Identifier: PWY-7335
Synonyms: UDP-N-acetyl-α-D-mannosaminouronate biosynthesis
Pathway class: UDP-sugar Biosynthesis
Part of: superpathway of UDP-N-acetylglucosamine-derived O-antigen building blocks biosynthesis; superpathway of enterobacterial common antigen biosynthesis
Linked pathways: UDP-N-acetyl-α-D-mannosamine -> UDP-N-acetyl-α-D-mannosamine biosynthesis; UDP-N-acetyl-α-D-mannosaminuronate -> enterobacterial common antigen biosynthesis
Expected taxonomic range: Bacteria

Steps:
1. UDP-N-acetyl-α-D-mannosamine + 2 NAD+ + H2O => UDP-N-acetyl-α-D-mannosaminuronate + 2 NADH + 3 H+ (EC 1.1.1.336; UDPMANNACADEHYDROG-RXN)

Genes (2): MED134_RS01380, MED134_RS01375
